Caprolactam degradation in Trypanosoma brucei brucei (strain 927/4 GUTat10.1)
Subsystem of Path2Models BMID000000141814, a genome-scale metabolic model of Trypanosoma brucei brucei (strain 927/4 GUTat10.1). It holds 2 reactions and 3 genes.
The model assigns no subsystems; reactions are grouped by the KEGG pathway of their KEGG reaction, so a group may be only a fragment of its pathway. Arrows are two-way because the pipeline did not curate directions.

- H2O + 2,3-didehydroadipoyl-CoA <-> 3-hydroxyadipyl-CoA in the intracellular. (3S)-3-hydroxyacyl-CoA hydro-lyase (EC 4.2.1.17), encoded by Tb927_3_4850.
- H(+) + NADH(2-) + 3-oxoadipyl-CoA(5-) <-> 3-hydroxyadipyl-CoA + NAD(+) in the intracellular. (S)-3-hydroxyacyl-CoA:NAD+ oxidoreductase (EC 1.1.1.157, 1.1.1.35), encoded by Tb927_2_4130 or MetaCyc_TB11_01_8200_MONOMER.

Genes: Tb927_3_4850, Tb927_2_4130, MetaCyc_TB11_01_8200_MONOMER